Glyoxylate cycle in Thermus arciformis

Class: Carbohydrate metabolism. Proteins placed by automatic annotation (unreviewed entries).

Sub-pathway: (S)-malate from isocitrate
Step 2 of 2: malate synthase (EC 2.3.3.9). Genes: SAMN04488243_1138 (A0A1G7G9K1)
  glyoxylate + acetyl-CoA + H2O = (S)-malate + CoA + H(+) [RHEA:18181]
